Glycogen biosynthesis in Streptomyces griseoflavus Tu4000

Class: Glycan biosynthesis. Proteins placed by automatic annotation (unreviewed entries).

Member: glucose-1-phosphate adenylyltransferase (EC 2.7.7.27). Genes: glgC (SSRG_05732, D9Y0N7)
  alpha-D-glucose 1-phosphate + ATP + H(+) = ADP-alpha-D-glucose + diphosphate [RHEA:12120]
Member: maltokinase (EC 2.7.1.175). Genes: SSRG_01816 (D9Y040)
  D-maltose + ATP = alpha-maltose 1-phosphate + ADP + H(+) [RHEA:31915]
Other members. Genes: glgB (SSRG_00439, D9XTB6), glgB (SSRG_01817, D9Y041)
